L-methionine biosynthesis via salvage pathway in Anoxybacteroides amylolyticum

Class: Amino-acid biosynthesis. Proteins placed by automatic annotation (unreviewed entries).

Sub-pathway: S-methyl-5-thio-alpha-D-ribose 1-phosphate from S-methyl-5'-thioadenosine (hydrolase route)
Step 1 of 2: adenosylhomocysteine nucleosidase (EC 3.2.2.9); methylthioadenosine nucleosidase (EC 3.2.2.16). Genes: mtnN (GFC30_2791, A0A167T4A9)
  S-methyl-5'-thioadenosine + H2O = 5-(methylsulfanyl)-D-ribose + adenine [RHEA:13617]
  S-adenosyl-L-homocysteine + H2O = S-(5-deoxy-D-ribos-5-yl)-L-homocysteine + adenine [RHEA:17805]
  5'-deoxyadenosine + H2O = 5-deoxy-D-ribose + adenine [RHEA:29859]
Step 2 of 2: S-methyl-5-thioribose kinase (EC 2.7.1.100). Genes: mtnK (GFC30_1259, A0A160F1A3)
  5-(methylsulfanyl)-D-ribose + ATP = 5-(methylsulfanyl)-alpha-D-ribose 1-phosphate + ADP + H(+) [RHEA:22312]

Sub-pathway: L-methionine from S-methyl-5-thio-alpha-D-ribose 1-phosphate
Step 1 of 6: S-methyl-5-thioribose-1-phosphate isomerase (EC 5.3.1.23). Genes: mtnA (GFC30_1257, A0A167SZK0)
  5-(methylsulfanyl)-alpha-D-ribose 1-phosphate = 5-(methylsulfanyl)-D-ribulose 1-phosphate [RHEA:19989]
Step 2 of 6: methylthioribulose 1-phosphate dehydratase (EC 4.2.1.109). Genes: mtnB (GFC30_1264, A0A167TFW2)
  5-(methylsulfanyl)-D-ribulose 1-phosphate = 5-methylsulfanyl-2,3-dioxopentyl phosphate + H2O [RHEA:15549]
Step 3 of 6: 2,3-diketo-5-methylthiopentyl-1-phosphate enolase (EC 5.3.2.5). Genes: mtnW (GFC30_1262, A0A160F562)
  5-methylsulfanyl-2,3-dioxopentyl phosphate = 2-hydroxy-5-methylsulfanyl-3-oxopent-1-enyl phosphate [RHEA:18769]
Step 4 of 6: 2-hydroxy-3-keto-5-methylthiopentenyl-1-phosphate phosphatase (EC 3.1.3.87). Genes: mtnX (GFC30_1263, A0A160F335)
  2-hydroxy-5-methylsulfanyl-3-oxopent-1-enyl phosphate + H2O = 1,2-dihydroxy-5-(methylsulfanyl)pent-1-en-3-one + phosphate [RHEA:14481]
Step 5 of 6: acireductone dioxygenase (Ni(2+)-requiring) (EC 1.13.11.53); acireductone dioxygenase (Fe(2+)-requiring) (EC 1.13.11.54). Genes: mtnD (GFC30_1265, A0A160F4V4)
  1,2-dihydroxy-5-(methylsulfanyl)pent-1-en-3-one + O2 = 3-(methylsulfanyl)propanoate + CO + formate + 2 H(+) [RHEA:14161]
  1,2-dihydroxy-5-(methylsulfanyl)pent-1-en-3-one + O2 = 4-methylsulfanyl-2-oxobutanoate + formate + 2 H(+) [RHEA:24504]
